Translation factors in Alloacidobacterium dinghuense 4Y35

Genome GCF_014274465.1 (Acidobacteriota); 9 of 21 orthologous groups present.

- TufA, Translation elongation factor EF-Tu, a GTPase (COG0050): H7849_RS22580 (WP_186742727.1, 395 aa)
- Pth, Peptidyl-tRNA hydrolase (COG0193; EC 3.1.1.29): H7849_RS18680 (WP_186747658.1, 199 aa)
  an N-acyl-L-alpha-aminoacyl-tRNA + H2O = an N-acyl-L-amino acid + a tRNA + H(+)
- PrfA, Protein chain release factor RF1 (COG0216): H7849_RS22700 (WP_186742754.1, 358 aa)
- Efp, Translation elongation factor P (EF-P)/translation initiation factor 5A (eIF-5A) (COG0231): H7849_RS26370 (WP_158748351.1, 186 aa)
- Tsf, Translation elongation factor EF-Ts (COG0264): H7849_RS25020 (WP_186743165.1, 219 aa)
- InfA, Translation initiation factor IF-1 (COG0361): H7849_RS17770 (WP_026442745.1, 72 aa)
- FusA, Translation elongation factor EF-G, a GTPase (COG0480): H7849_RS17900 (WP_186741234.1, 693 aa), H7849_RS21615 (WP_186742448.1, 711 aa)
- InfB, Translation initiation factor IF-2, a GTPase (COG0532): H7849_RS17690 (WP_186741167.1, 1036 aa)
- PrfB, Protein chain release factor PrfB (COG1186): H7849_RS13570 (WP_222439645.1, 378 aa)
Not found in this genome: SUI1 (COG0023), InfC (COG0290), SUI2 (COG1093), GCD2 (COG1184), eRF1 (COG1503), GCD7 (COG1601), TIF6 (COG1976), EFB1 (COG2092), SelB (COG3276), PrfC (COG4108), TEF1 (COG5256), GCD11 (COG5257)
